Organism: Piedraia hortae CBS 480.64. Proteins placed by automatic annotation (unreviewed entries).

Other members. Genes: K470DRAFT_218534 (A0A6A7BWZ8)

Pathway: 7,8-dihydroneopterin triphosphate biosynthesis (cofactor biosynthesis) in Piedraia hortae CBS 480.64.
